MapMan bin: Protein homeostasis > protein quality control > mitochondrial Hsp70 chaperone system > chaperone (mtHsc70)
Species: Pisum sativum
Database: MapMan bin assignment (PLAZA 5.0)
Identifier: 19.1.3.1
Parent bin: Protein homeostasis > protein quality control > mitochondrial Hsp70 chaperone system

Genes assigned to this bin (2):
- Psat1g212880
- Psat7g103280
